beta-Lactam resistance - Campylobacter bilis
KEGG pathway cbii01501
Organism: Campylobacter bilis (Prokaryotes > Bacteria > Campylobacterota > Campylobacter)
Genes are placed on KEGG's reference pathway by orthology. The organism may not use every step.
Only part of this genome's gene assignments is listed here.
Class: Human Diseases > Drug resistance: antimicrobial

The beta-lactam antibiotics are the most widely used group of antibiotics, which exert their effect by interfering with the structural crosslinking of peptidoglycans in bacterial cell walls. Over the past decades, a rapid increase in the number of beta-lactam-resistant clinical isolates is observed. Bacterial resistance to beta-lactam antibiotics can be achieved by any of the following strategies: producing inactivating enzymes called beta-lactamases, altering the beta-lactam targets of penicillin-binding proteins (PBPs), reducing transport of beta-lactams into the periplasmic space via changes in porins, and using the mechanisms for exclusion of beta-lactams by way of efflux pumps. Resistance may result from intrinsic properties of organisms, through gene mutations, and through plasmid- and transposon-specified genes.

## Interactions and regulation (reference wiring, genes placed by orthology)
- beta-Lactam antibiotics inhibits mrdA and cmeC.

## Genes
- mrdA (ACEN41_02825): penicillin-binding protein 2 [K05515; EC 3.4.16.4]
- cmeC (ACEN41_01340): outer membrane protein, multidrug efflux system [K18139]

## Related pathways
- Peptidoglycan biosynthesis
